Riboflavin biosynthesis in Methanosarcina horonobensis HB-1 = JCM 15518

Class: Cofactor biosynthesis. Proteins placed by automatic annotation (unreviewed entries).

Sub-pathway: 2-hydroxy-3-oxobutyl phosphate from D-ribulose 5-phosphate
Step 1 of 1: 3,4-dihydroxy-2-butanone-4-phosphate synthase (EC 4.1.99.12). Genes: MSHOH_2298 (A0A0E3SD11), ribB (MSHOH_2210, A0A0E3SGK8), ribB (MSHOH_3669, A0A0E3SI37)
  D-ribulose 5-phosphate = (2S)-2-hydroxy-3-oxobutyl phosphate + formate + H(+) [RHEA:18457]

Sub-pathway: riboflavin from 2-hydroxy-3-oxobutyl phosphate and 5-amino-6-(D-ribitylamino)uracil
Step 1 of 2: 6,7-dimethyl-8-ribityllumazine synthase (EC 2.5.1.78). Genes: ribH (MSHOH_1263, A0A0E3SAE0)
  (2S)-2-hydroxy-3-oxobutyl phosphate + 5-amino-6-(D-ribitylamino)uracil = 6,7-dimethyl-8-(1-D-ribityl)lumazine + phosphate + 2 H2O + H(+) [RHEA:26152]
Step 2 of 2: riboflavin synthase (EC 2.5.1.9). Genes: MSHOH_1262 (A0A0E3WTF2)
  2 6,7-dimethyl-8-(1-D-ribityl)lumazine + H(+) = 5-amino-6-(D-ribitylamino)uracil + riboflavin [RHEA:20772]

Not placed at a step:
Member: 2,5-diamino-6-(ribosylamino)-4(3H)-pyrimidinone 5'-phosphate reductase (EC 1.1.1.302). Genes: MSHOH_0574 (A0A0E3SBB2)
  2,5-diamino-6-(1-D-ribitylamino)pyrimidin-4(3H)-one 5'-phosphate + NAD(+) = 2,5-diamino-6-(1-D-ribosylamino)pyrimidin-4(3H)-one 5'-phosphate + NADH + H(+) [RHEA:27274]
  2,5-diamino-6-(1-D-ribitylamino)pyrimidin-4(3H)-one 5'-phosphate + NADP(+) = 2,5-diamino-6-(1-D-ribosylamino)pyrimidin-4(3H)-one 5'-phosphate + NADPH + H(+) [RHEA:27278]
